EMBL GEMs Marinobacter hydrocarbonoclasticus ATCC 49840: Folate biosynthesis
Organism: Marinobacter hydrocarbonoclasticus ATCC 49840
3 reactions and 3 genes.
The model file names no subsystems; reactions are grouped by the subsystem or pathway that their identifiers have in BiGG, VMH, KEGG or MetaCyc, so a group may be only a fragment of its pathway.

1. Dihydroneopterin aldolase (DHNPA_1)
   Dihydroneopterin => Glycolaldehyde + 2 Amino 4 hydroxy 6 hydroxymethyl 7 8 dihydropteridine  (cytosol)
   Genes: folK

2. Dihydropteroate synthase (DHPS)
   4-Aminobenzoate + 2 Amino 4 hydroxy 6 hydroxymethyl 7 8 dihydropteridine => Dihydropteroate + H2O  (cytosol)
   Genes: folP

3. PABB, EC 2.6.1.85
   Chorismate + Ammonium => 4-amino-4-deoxychorismate + H2O  (cytosol)
   Genes: pabB